EMBL GEMs Flexilinea flocculi TC1: genome-scale metabolic model of Flexilinea flocculi TC1
Built automatically with CarveMe from the RefSeq genome (Machado et al. 2018, PMID 30192979).

The model has 1046 reactions, 787 metabolites and 568 genes. Metabolites by compartment: cytosol 591, extracellular space 106, periplasm 90.
The model file names no subsystems; reactions are grouped by the subsystem or pathway that their identifiers have in BiGG, VMH, KEGG or MetaCyc, so a group may be only a fragment of its pathway.

Subsystems (reactions, genes):
- Exchange and demand reactions: 107, 0
- Nucleotide Salvage Pathway: 90, 57
- Alternate Carbon Metabolism: 85, 79
- Glycerophospholipid metabolism: 76, 8
- Transport: 67, 65
- Cofactor and Prosthetic Group Biosynthesis: 56, 37
- Transport, Inner Membrane: 55, 46
- Cell Envelope Biosynthesis: 44, 32
- Transport, Outer Membrane Porin: 24, 0
- Tyrosine, Tryptophan, and Phenylalanine Metabolism: 23, 23
- Transport, extracellular: 21, 5
- Arginine and proline metabolism: 21, 15
- Murein Recycling: 20, 16
- Glycolysis / Gluconeogenesis: 19, 30
- Purine and Pyrimidine Biosynthesis: 17, 12
- Inorganic Ion Transport and Metabolism: 17, 8
- Valine, leucine, and isoleucine metabolism: 15, 11
- Methionine Metabolism: 14, 12
- Reactions with no subsystem: 13, 12
- Amino acids and related molecules: 11, 8
- Threonine and Lysine Metabolism: 11, 12
- Cysteine Metabolism: 10, 18
- Histidine metabolism: 10, 9
- Glycine and Serine Metabolism: 9, 14
- Folate Metabolism: 9, 5
- Pyruvate metabolism: 8, 7
- Pentose phosphate pathway: 8, 14
- Murein Biosynthesis: 7, 5
- Citric Acid Cycle: 7, 8
- Alanine and Aspartate Metabolism: 7, 11
- Energy Metabolism: 7, 11
- 4 hydroxyphenylacetate catabolism: 6, 2
- Fatty acid synthesis: 6, 0
- Sterol Biosynthesis: 6, 2
- Xylan Metabolism: 6, 2
- NAD Metabolism: 6, 5
- Nucleotides and nucleic acids: 5, 1
- Nitrogen metabolism: 5, 4
- Anaplerotic Reactions: 5, 4
- Aromatic Compound degradation: 4, 3
- Membrane Lipid Metabolism: 4, 1
- Methylglyoxal Metabolism: 4, 5
- Pyrimidine metabolism: 4, 4
- Central Metabolism: 4, 4
- Amino Acid Metabolism: 4, 4
- Transport, Outer Membrane: 3, 0
- Starch and sucrose metabolism: 3, 4
- Fatty Acid Metabolism: 3, 0
- Fructose and mannose metabolism: 3, 5
- Glutamate metabolism: 3, 4
- Glyoxylate and dicarboxylate metabolism: 3, 3
- Glycine, serine, alanine, and threonine metabolism: 3, 3
- Glycolysis: 2, 2
- Tyrosine metabolism: 2, 2
- Propanoate metabolism: 2, 2
- Nucleotide Metabolism: 2, 3
- Purine synthesis: 2, 1
- Purine metabolism: 2, 1
- Glycerolipid metabolism: 2, 3
- Tryptophan metabolism: 2, 4
- ATP-driven transport: 2, 8
- Butanoate metabolism: 2, 1
- Oxidative Phosphorylation: 2, 4
- Secondary transporters: 2, 0
- Polyprenyl Metabolism: 2, 1
- Galactose metabolism: 2, 0
- Glucan Metabolism: 2, 1
- Glyoxylate Metabolism: 2, 1
- Carbohydrates and related molecules: 2, 2
- Sulfur metabolism: 2, 0
- Vitamins and Cofactor Biosynthesis: 2, 2
- Biomass and maintenance functions: 2, 3
- TCA cycle: 2, 2
- Gluconeogenesis: 2, 1
- Carbohydrate Metabolism: 1, 1
- Riboflavin metabolism: 1, 1
- Alternate Carbon, Butanediol Metabolism: 1, 0
- Nucleotides: 1, 1
- Cellulose Metabolism: 1, 1
- Lysine biosynthesis: 1, 0
- Glutathione metabolism: 1, 1
- Nitrite metabolism: 1, 1
- Laminarine Metabolism: 1, 1
- Photosynthesis: 1, 2
- Nicotinate and nicotinamide metabolism: 1, 1
- Nitrate Reduction Pathway: 1, 0
- Photorespiration/Glyoxylate Degredation: 1, 1
- Folate biosynthesis: 1, 0
- CoA Biosynthesis: 1, 1
- Pyridoxine Metabolism: 1, 0
- Raffinose Metabolism: 1, 1
- Pentose and glucuronate interconversions: 1, 1
- Glycogen and sucrose metabolism: 1, 0
- Alanine, aspartate and glutamate metabolism: 1, 1
- Sulfur Cysteine and methionine metabolism: 1, 0
- Lipopolysaccharide biosynthesis: 1, 1
- Cofactor and Prosthetic Group Metabolism: 1, 4
- Aminosugar metabolism: 1, 1

Biomass reaction Biomass reaction: 0.000215957 10-Formyltetrahydrofolate + 0.497466 L-Alanine + 0.000215957 S-Adenosyl-L-methionine + 0.286451 L-Arginine + 0.233442 L-Asparagine + 0.233442 L-Aspartate + 52.4155 ATP + 0.00504062 Calcium + 0.00504062 Chloride + 0.000557809 Coenzyme A + 9.68419e-05 Co2+ + 0.129292 CTP + 0.000686609 Cu2+ + 0.0886878 L-Cysteine + 0.0253397 DATP + 0.0261638 DCTP + 0.0261638 DGTP + 0.0253397 DTTP + 0.000215957 Flavin adenine dinucleotide oxidized + 0.00650293 Fe2+ + 0.00756142 Fe3+ + 0.254849 L-Glutamine + 0.254849 L-Glutamate + 0.59329 Glycine + 0.208303 GTP + 47.0666 H2O + 0.0917461 L-Histidine + 0.281354 L-Isoleucine + 0.189029 Potassium + 0.436303 L-Leucine + 0.332324 L-Lysine + 0.148832 L-Methionine + 0.00840103 Magnesium + 0.000215957 5,10-Methylenetetrahydrofolate + 0.000669178 Mn2+ + 9.68419e-05 Menaquinol 8 + 0.00177318 Nicotinamide adenine dinucleotide + 0.000432883 Nicotinamide adenine dinucleotide phosphate + 0.179414 L-Phenylalanine + 0.214074 L-Proline + 0.000215957 Pyridoxal 5'-phosphate + 0.000215957 Riboflavin + 0.208977 L-Serine + 0.004201 Sulfate + 0.000215957 5,6,7,8-Tetrahydrofolate + 0.000215957 Thiamine diphosphate + 0.245675 L-Threonine + 0.0550478 L-Tryptophan + 0.133541 L-Tyrosine + 0.0968419 Undecaprenyl-diphospho-N-acetylmuramoyl-(N-acetylglucosamine)-L-ala-D-glu-meso-2,6-diaminopimeloyl-D-ala-D-ala + 0.139553 UTP + 0.409798 L-Valine + 0.000330231 Zinc => 52.2462 ADP + 52.2462 H+ + 52.242 Phosphate + 0.749462 Diphosphate